EMBL GEMs Bartonella bovis 91 4: Glycerophospholipid metabolism
Organism: Bartonella bovis 91 4
116 reactions and 10 genes.
The model file names no subsystems; reactions are grouped by the subsystem or pathway that their identifiers have in BiGG, VMH, KEGG or MetaCyc, so a group may be only a fragment of its pathway.

1. Acyl-(acyl carrier protein):phosphate acyltransferase (C12:0)
   Dodecanoyl-ACP (n-C12:0ACP) + H+ + Phosphate → Acyl carrier protein + Dodecanoly-phosphate (n-C12:0)  (cytosol)
   Genes: WP_010701151.1 or (WP_010701025.1 and WP_010701151.1)

2. Acyl-phosphate:glycerol-3-phosphate acyltransferase (C12:0)
   Dodecanoly-phosphate (n-C12:0) + Glycerol 3-phosphate → 1-dodecanoyl-sn-glycerol 3-phosphate + H+ + Phosphate  (cytosol)
   Genes: WP_010701169.1

3. 1-tetradecanoyl-sn-glycerol 3-phosphate O-acyltransferase (n-C12:0), EC 2.3.1.51
   1-dodecanoyl-sn-glycerol 3-phosphate + Dodecanoyl-ACP (n-C12:0ACP) → Acyl carrier protein + 1,2-didodecanoyl-sn-glycerol 3-phosphate  (cytosol)

4. CDP-diacylglycerol synthetase (n-C12:0), EC 2.7.7.41
   CTP + H+ + 1,2-didodecanoyl-sn-glycerol 3-phosphate → CDP-1,2-didodecanoylglycerol + Diphosphate  (cytosol)
   Genes: WP_010701103.1

5. Phosphatidylglycerol synthase (n-C12:0), EC 2.7.8.5
   CDP-1,2-didodecanoylglycerol + Glycerol 3-phosphate → CMP + H+ + Phosphatidylglycerophosphate (didodecanoyl, n-C12:0)  (cytosol)
   Genes: WP_010701040.1

6. Phosphatidylglycerol phosphate phosphatase (n-C14:0), EC 3.1.3.27
   H2O + Phosphatidylglycerophosphate (didodecanoyl, n-C12:0) → Phosphatidylglycerol (didodecanoyl, n-C12:0) + Phosphate  (cytosol)

7. Phosphatidylserine syntase (n-C12:0), EC 2.7.8.8
   CDP-1,2-didodecanoylglycerol + L-Serine → CMP + H+ + Phosphatidylserine (didodecanoyl, n-C12:0)  (cytosol)

8. Phosphatidylserine decarboxylase (n-C12:0), EC 4.1.1.65
   H+ + Phosphatidylserine (didodecanoyl, n-C12:0) → CO2 + Phosphatidylethanolamine (didodecanoyl, n-C12:0)  (cytosol)
   Genes: WP_010701011.1

9. Acyl-(acyl carrier protein):phosphate acyltransferase (C14:0)
   H+ + Myristoyl-ACP (n-C14:0ACP) + Phosphate → Acyl carrier protein + Tetradecanoyl-phosphate (n-C14:0)  (cytosol)
   Genes: WP_010701151.1 or (WP_010701025.1 and WP_010701151.1)

10. Acyl-phosphate:glycerol-3-phosphate acyltransferase (C14:0)
   Glycerol 3-phosphate + Tetradecanoyl-phosphate (n-C14:0) → 1-tetradecanoyl-sn-glycerol 3-phosphate + H+ + Phosphate  (cytosol)
   Genes: WP_010701169.1

11. 1-tetradecanoyl-sn-glycerol 3-phosphate O-acyltransferase (n-C14:0), EC 2.3.1.51
   1-tetradecanoyl-sn-glycerol 3-phosphate + Myristoyl-ACP (n-C14:0ACP) → Acyl carrier protein + 1,2-ditetradecanoyl-sn-glycerol 3-phosphate  (cytosol)

12. CDP-diacylglycerol synthetase (n-C14:0), EC 2.7.7.41
   CTP + H+ + 1,2-ditetradecanoyl-sn-glycerol 3-phosphate → CDP-1,2-ditetradecanoylglycerol + Diphosphate  (cytosol)
   Genes: WP_010701103.1

13. Phosphatidylglycerol synthase (n-C14:0)
   CDP-1,2-ditetradecanoylglycerol + Glycerol 3-phosphate → CMP + H+ + Phosphatidylglycerophosphate (ditetradecanoyl, n-C14:0)  (cytosol)
   Genes: WP_010701040.1

14. Phosphatidylglycerol phosphate phosphatase (n-C14:0)
   H2O + Phosphatidylglycerophosphate (ditetradecanoyl, n-C14:0) → Phosphatidylglycerol (ditetradecanoyl, n-C14:0) + Phosphate  (cytosol)

15. Phosphatidylserine syntase (n-C14:0)
   CDP-1,2-ditetradecanoylglycerol + L-Serine → CMP + H+ + Phosphatidylserine (ditetradecanoyl, n-C14:0)  (cytosol)

16. Phosphatidylserine decarboxylase (n-C14:0)
   H+ + Phosphatidylserine (ditetradecanoyl, n-C14:0) → CO2 + Phosphatidylethanolamine (ditetradecanoyl, n-C14:0)  (cytosol)
   Genes: WP_010701011.1

17. Acyl-(acyl carrier protein):phosphate acyltransferase (C14:1)
   H+ + Phosphate + Cis-tetradec-7-enoyl-[acyl-carrier protein] (n-C14:1) → Acyl carrier protein + Tetradecanoyl-phosphate (n-C14:1)  (cytosol)
   Genes: WP_010701151.1 or (WP_010701025.1 and WP_010701151.1)

18. Acyl-phosphate:glycerol-3-phosphate acyltransferase (C14:1)
   Glycerol 3-phosphate + Tetradecanoyl-phosphate (n-C14:1) → 1-tetradec-7-enoyl-sn-glycerol 3-phosphate + H+ + Phosphate  (cytosol)
   Genes: WP_010701169.1

19. 1-tetradec-7-enoyl-sn-glycerol 3-phosphate O-acyltransferase (n-C14:1), EC 2.3.1.51
   1-tetradec-7-enoyl-sn-glycerol 3-phosphate + Cis-tetradec-7-enoyl-[acyl-carrier protein] (n-C14:1) → Acyl carrier protein + 1,2-ditetradec-7-enoyl-sn-glycerol 3-phosphate  (cytosol)

20. CDP-diacylglycerol synthetase (n-C14:1), EC 2.7.7.41
   CTP + H+ + 1,2-ditetradec-7-enoyl-sn-glycerol 3-phosphate → CDP-1,2-ditetradec-7-enoylglycerol + Diphosphate  (cytosol)
   Genes: WP_010701103.1

21. Phosphatidylglycerol synthase (n-C14:1)
   CDP-1,2-ditetradec-7-enoylglycerol + Glycerol 3-phosphate → CMP + H+ + Phosphatidylglycerophosphate (ditetradec-7-enoyl, n-C14:1)  (cytosol)
   Genes: WP_010701040.1

22. Phosphatidylglycerol phosphate phosphatase (n-C14:1)
   H2O + Phosphatidylglycerophosphate (ditetradec-7-enoyl, n-C14:1) → Phosphatidylglycerol (ditetradec-7-enoyl, n-C14:1) + Phosphate  (cytosol)

23. Phosphatidylserine syntase (n-C14:1)
   CDP-1,2-ditetradec-7-enoylglycerol + L-Serine → CMP + H+ + Phosphatidylserine (ditetradec-7-enoyl, n-C14:1)  (cytosol)

24. Phosphatidylserine decarboxylase (n-C14:1)
   H+ + Phosphatidylserine (ditetradec-7-enoyl, n-C14:1) → CO2 + Phosphatidylethanolamine (ditetradec-7-enoyl, n-C14:1)  (cytosol)
   Genes: WP_010701011.1

25. Acylphosphatase (C14:1)
   H2O + Tetradecanoyl-phosphate (n-C14:1) → 2 H+ + Phosphate + Tetradecenoate (n-C14:1)  (cytosol)

26. Acyl-(acyl carrier protein):phosphate acyltransferase (C16:0)
   H+ + Palmitoyl-ACP (n-C16:0ACP) + Phosphate → Acyl carrier protein + Hexadecanoyl-phosphate (n-C16:0)  (cytosol)
   Genes: WP_010701151.1 or (WP_010701025.1 and WP_010701151.1)

27. Acyl-phosphate:glycerol-3-phosphate acyltransferase (C16:0)
   Glycerol 3-phosphate + Hexadecanoyl-phosphate (n-C16:0) → 1-hexadecanoyl-sn-glycerol 3-phosphate + H+ + Phosphate  (cytosol)
   Genes: WP_010701169.1

28. 1-hexadecanoyl-sn-glycerol 3-phosphate O-acyltransferase (n-C16:0), EC 2.3.1.51
   1-hexadecanoyl-sn-glycerol 3-phosphate + Palmitoyl-ACP (n-C16:0ACP) → Acyl carrier protein + 1,2-dihexadecanoyl-sn-glycerol 3-phosphate  (cytosol)

29. CDP-diacylglycerol synthetase (n-C16:0), EC 2.7.7.41
   CTP + H+ + 1,2-dihexadecanoyl-sn-glycerol 3-phosphate → CDP-1,2-dihexadecanoylglycerol + Diphosphate  (cytosol)
   Genes: WP_010701103.1

30. Phosphatidylglycerol synthase (n-C16:0), EC 2.7.8.5
   CDP-1,2-dihexadecanoylglycerol + Glycerol 3-phosphate → CMP + H+ + Phosphatidylglycerophosphate (dihexadecanoyl, n-C16:0)  (cytosol)
   Genes: WP_010701040.1

31. Phosphatidylglycerol phosphate phosphatase (n-C16:0), EC 3.1.3.27
   H2O + Phosphatidylglycerophosphate (dihexadecanoyl, n-C16:0) → Phosphatidylglycerol (dihexadecanoyl, n-C16:0) + Phosphate  (cytosol)

32. Phosphatidylserine syntase (n-C16:0), EC 2.7.8.8
   CDP-1,2-dihexadecanoylglycerol + L-Serine → CMP + H+ + Phosphatidylserine (dihexadecanoyl, n-C16:0)  (cytosol)
   Genes: WP_010701012.1

33. Phosphatidylserine decarboxylase (n-C16:0), EC 4.1.1.65
   H+ + Phosphatidylserine (dihexadecanoyl, n-C16:0) → CO2 + Phosphatidylethanolamine (dihexadecanoyl, n-C16:0)  (cytosol)
   Genes: WP_010701011.1

34. Acyl-(acyl carrier protein):phosphate acyltransferase (C16:1)
   H+ + Cis-hexadec-9-enoyl-[acyl-carrier protein] (n-C16:1) + Phosphate → Acyl carrier protein + Hexadecanoyl-phosphate (n-C16:1)  (cytosol)
   Genes: WP_010701151.1 or (WP_010701025.1 and WP_010701151.1)

35. Acyl-phosphate:glycerol-3-phosphate acyltransferase (C16:1)
   Glycerol 3-phosphate + Hexadecanoyl-phosphate (n-C16:1) → 1-hexadec-9-enoyl-sn-glycerol 3-phosphate + H+ + Phosphate  (cytosol)
   Genes: WP_010701169.1

36. 1-hexadec-7-enoyl-sn-glycerol 3-phosphate O-acyltransferase (n-C16:1), EC 2.3.1.51
   1-hexadec-9-enoyl-sn-glycerol 3-phosphate + Cis-hexadec-9-enoyl-[acyl-carrier protein] (n-C16:1) → Acyl carrier protein + 1,2-dihexadec-9-enoyl-sn-glycerol 3-phosphate  (cytosol)

37. CDP-diacylglycerol synthetase (n-C16:1), EC 2.7.7.41
   CTP + H+ + 1,2-dihexadec-9-enoyl-sn-glycerol 3-phosphate → CDP-1,2-dihexadec-9-enoylglycerol + Diphosphate  (cytosol)
   Genes: WP_010701103.1

38. Phosphatidylglycerol synthase (n-C16:1), EC 2.7.8.5
   CDP-1,2-dihexadec-9-enoylglycerol + Glycerol 3-phosphate → CMP + H+ + Phosphatidylglycerophosphate (dihexadec-9-enoyl, n-C16:1)  (cytosol)
   Genes: WP_010701040.1

39. Phosphatidylglycerol phosphate phosphatase (n-C16:1), EC 3.1.3.27
   H2O + Phosphatidylglycerophosphate (dihexadec-9-enoyl, n-C16:1) → Phosphatidylglycerol (dihexadec-9-enoyl, n-C16:1) + Phosphate  (cytosol)

40. Phosphatidylserine syntase (n-C16:1), EC 2.7.8.8
   CDP-1,2-dihexadec-9-enoylglycerol + L-Serine → CMP + H+ + Phosphatidylserine (dihexadec-9-enoyl, n-C16:1)  (cytosol)

41. Phosphatidylserine decarboxylase (n-C16:1), EC 4.1.1.65
   H+ + Phosphatidylserine (dihexadec-9-enoyl, n-C16:1) → CO2 + Phosphatidylethanolamine (dihexadec-9enoyl, n-C16:1)  (cytosol)
   Genes: WP_010701011.1

42. Acyl-(acyl carrier protein):phosphate acyltransferase (C18:0)
   H+ + Octadecanoyl-ACP (n-C18:0ACP) + Phosphate → Acyl carrier protein + Octadecanoyl-phosphate (n-C18:0)  (cytosol)
   Genes: WP_010701151.1 or (WP_010701025.1 and WP_010701151.1)

43. Acyl-phosphate:glycerol-3-phosphate acyltransferase (C18:0)
   Glycerol 3-phosphate + Octadecanoyl-phosphate (n-C18:0) → 1-octadecanoyl-sn-glycerol 3-phosphate + H+ + Phosphate  (cytosol)
   Genes: WP_010701169.1

44. 1-octadecanoyl-sn-glycerol 3-phosphate O-acyltransferase (n-C18:0), EC 2.3.1.51
   1-octadecanoyl-sn-glycerol 3-phosphate + Octadecanoyl-ACP (n-C18:0ACP) → Acyl carrier protein + 1,2-dioctadecanoyl-sn-glycerol 3-phosphate  (cytosol)

45. CDP-diacylglycerol synthetase (n-C18:0), EC 2.7.7.41
   CTP + H+ + 1,2-dioctadecanoyl-sn-glycerol 3-phosphate → CDP-1,2-dioctadecanoylglycerol + Diphosphate  (cytosol)
   Genes: WP_010701103.1

46. Phosphatidylglycerol synthase (n-C18:0), EC 2.7.8.5
   CDP-1,2-dioctadecanoylglycerol + Glycerol 3-phosphate → CMP + H+ + Phosphatidylglycerophosphate (dioctadecanoyl, n-C18:0)  (cytosol)
   Genes: WP_010701040.1

47. Phosphatidylglycerol phosphate phosphatase (n-C18:0), EC 3.1.3.27
   H2O + Phosphatidylglycerophosphate (dioctadecanoyl, n-C18:0) → Phosphatidylglycerol (dioctadecanoyl, n-C18:0) + Phosphate  (cytosol)

48. Phosphatidylserine syntase (n-C18:0), EC 2.7.8.8
   CDP-1,2-dioctadecanoylglycerol + L-Serine → CMP + H+ + Phosphatidylserine (dioctadecanoyl, n-C18:0)  (cytosol)
   Genes: WP_010701012.1

49. Phosphatidylserine decarboxylase (n-C18:0), EC 4.1.1.65
   H+ + Phosphatidylserine (dioctadecanoyl, n-C18:0) → CO2 + Phosphatidylethanolamine (dioctadecanoyl, n-C18:0)  (cytosol)
   Genes: WP_010701011.1

50. Acyl-(acyl carrier protein):phosphate acyltransferase (C18:1)
   H+ + Cis-octadec-11-enoyl-[acyl-carrier protein] (n-C18:1) + Phosphate → Acyl carrier protein + Octadecanoyl-phosphate (n-C18:1)  (cytosol)
   Genes: WP_010701151.1 or (WP_010701025.1 and WP_010701151.1)

51. Acyl-phosphate:glycerol-3-phosphate acyltransferase (C18:1)
   Glycerol 3-phosphate + Octadecanoyl-phosphate (n-C18:1) → 1-octadec-11-enoyl-sn-glycerol 3-phosphate + H+ + Phosphate  (cytosol)
   Genes: WP_010701169.1

52. 1-octadec-7-enoyl-sn-glycerol 3-phosphate O-acyltransferase (n-C18:1), EC 2.3.1.51
   1-octadec-11-enoyl-sn-glycerol 3-phosphate + Cis-octadec-11-enoyl-[acyl-carrier protein] (n-C18:1) → Acyl carrier protein + 1,2-dioctadec-11-enoyl-sn-glycerol 3-phosphate  (cytosol)

53. CDP-diacylglycerol synthetase (n-C18:1), EC 2.7.7.41
   CTP + H+ + 1,2-dioctadec-11-enoyl-sn-glycerol 3-phosphate → CDP-1,2-dioctadec-11-enoylglycerol + Diphosphate  (cytosol)
   Genes: WP_010701103.1

54. Phosphatidylglycerol synthase (n-C18:1), EC 2.7.8.5
   CDP-1,2-dioctadec-11-enoylglycerol + Glycerol 3-phosphate → CMP + H+ + Phosphatidylglycerophosphate (dioctadec-11-enoyl, n-C18:1)  (cytosol)
   Genes: WP_010701040.1

55. Phosphatidylglycerol phosphate phosphatase (n-C18:1), EC 3.1.3.27
   H2O + Phosphatidylglycerophosphate (dioctadec-11-enoyl, n-C18:1) → Phosphatidylglycerol (dioctadec-11-enoyl, n-C18:1) + Phosphate  (cytosol)

56. Phosphatidylserine syntase (n-C18:1), EC 2.7.8.8
   CDP-1,2-dioctadec-11-enoylglycerol + L-Serine → CMP + H+ + Phosphatidylserine (dioctadec-11-enoyl, n-C18:1)  (cytosol)

57. Phosphatidylserine decarboxylase (n-C18:1), EC 4.1.1.65
   H+ + Phosphatidylserine (dioctadec-11-enoyl, n-C18:1) → CO2 + Phosphatidylethanolamine (dioctadec-11-enoyl, n-C18:1)  (cytosol)
   Genes: WP_010701011.1

58. Acylphosphatase (C18:1)
   H2O + Octadecanoyl-phosphate (n-C18:1) → 2 H+ + Octadecenoate (n-C18:1) + Phosphate  (cytosol)

59. Diacylglycerol kinase (n-C12:0)
   1,2-Diacyl-sn-glycerol (didodecanoyl, n-C12:0) + ATP → ADP + H+ + 1,2-didodecanoyl-sn-glycerol 3-phosphate  (cytosol)

60. Diacylglycerol kinase (n-C14:0)
   1,2-Diacyl-sn-glycerol (ditetradecanoyl, n-C14:0) + ATP → ADP + H+ + 1,2-ditetradecanoyl-sn-glycerol 3-phosphate  (cytosol)

61. Diacylglycerol kinase (n-C14:1)
   1,2-Diacyl-sn-glycerol (ditetradec-7-enoyl, n-C14:1) + ATP → ADP + H+ + 1,2-ditetradec-7-enoyl-sn-glycerol 3-phosphate  (cytosol)

62. Diacylglycerol kinase (n-C16:0), EC 2.7.1.107
   1,2-Diacyl-sn-glycerol (dihexadecanoyl, n-C16:0) + ATP → ADP + H+ + 1,2-dihexadecanoyl-sn-glycerol 3-phosphate  (cytosol)

63. Diacylglycerol kinase (n-C16:1)
   1,2-Diacyl-sn-glycerol (dihexadec-9-enoyl, n-C16:1) + ATP → ADP + H+ + 1,2-dihexadec-9-enoyl-sn-glycerol 3-phosphate  (cytosol)

64. Diacylglycerol kinase (n-C18:0)
   1,2-Diacyl-sn-glycerol (dioctadecanoyl, n-C18:0) + ATP → ADP + H+ + 1,2-dioctadecanoyl-sn-glycerol 3-phosphate  (cytosol)

65. Diacylglycerol kinase (n-C18:1)
   1,2-Diacyl-sn-glycerol (dioctadec-11-enoyl, n-C18:1) + ATP → ADP + H+ + 1,2-dioctadec-11-enoyl-sn-glycerol 3-phosphate  (cytosol)

66. Glycerophosphodiester phosphodiesterase (Glycerophosphocholine), EC 3.1.4.46
   Sn-Glycero-3-phosphocholine + H2O → Choline + Glycerol 3-phosphate + H+  (cytosol)
   Genes: WP_010700882.1

67. Glycerol-3-phosphate dehydrogenase (NAD), EC 1.1.1.94
   Glycerol 3-phosphate + NAD+ ⇌ Dihydroxyacetone phosphate + H+ + NADH  (cytosol)
   Genes: WP_010701626.1

68. Glycerophosphodiester phosphodiesterase (Glycerophosphoserine), EC 3.1.4.46
   Glycerophosphoserine + H2O → Glycerol 3-phosphate + H+ + L-Serine  (cytosol)
   Genes: WP_010700882.1

69. Glycerophosphodiester phosphodiesterase (Glycerophosphoglycerol), EC 3.1.4.46
   Glycerophosphoglycerol + H2O → Glycerol + Glycerol 3-phosphate + H+  (cytosol)
   Genes: WP_010700882.1

70. Glycerophosphodiester phosphodiesterase (Glycerophosphoinositol), EC 3.1.4.44
   Sn-Glycero-3-phospho-1-inositol + H2O → Glycerol 3-phosphate + H+ + Myo-Inositol  (cytosol)
   Genes: WP_010700882.1

71. Lysophospholipase L2 (2-acylglycerophosphoethanolamine, n-C12:0)
   2-Acyl-sn-glycero-3-phosphoethanolamine (n-C12:0) + H2O → Dodecanoate (n-C12:0) + Sn-Glycero-3-phosphoethanolamine + H+  (cytosol)

72. Glycerophosphodiester phosphodiesterase (Glycerophosphoethanolamine), EC 3.1.4.46
   Sn-Glycero-3-phosphoethanolamine + H2O → Ethanolamine + Glycerol 3-phosphate + H+  (cytosol)
   Genes: WP_010700882.1

73. Lysophospholipase L2 (2-acylglycerophosphoethanolamine, n-C14:0)
   2-Acyl-sn-glycero-3-phosphoethanolamine (n-C14:0) + H2O → Sn-Glycero-3-phosphoethanolamine + H+ + Tetradecanoate (n-C14:0)  (cytosol)

74. Lysophospholipase L2 (2-acylglycerophosphoethanolamine, n-C16:0), EC 3.1.1.5
   2-Acyl-sn-glycero-3-phosphoethanolamine (n-C16:0) + H2O → Sn-Glycero-3-phosphoethanolamine + H+ + Hexadecanoate (n-C16:0)  (cytosol)

75. Lysophospholipase L2 (2-acylglycerophosphoethanolamine, n-C16:1)
   2-Acyl-sn-glycero-3-phosphoethanolamine (n-C16:1) + H2O → Sn-Glycero-3-phosphoethanolamine + H+ + Hexadecenoate (n-C16:1)  (cytosol)

76. Lysophospholipase L2 (2-acylglycerophosphoethanolamine, n-C18:0), EC 3.1.1.5
   2-Acyl-sn-glycero-3-phosphoethanolamine (n-C18:0) + H2O → Sn-Glycero-3-phosphoethanolamine + H+ + Octadecanoate (n-C18:0)  (cytosol)

77. Lysophospholipase L2 (2-acylglycerophosphoethanolamine, n-C18:1)
   2-Acyl-sn-glycero-3-phosphoethanolamine (n-C18:1) + H2O → Sn-Glycero-3-phosphoethanolamine + H+ + Octadecenoate (n-C18:1)  (cytosol)

78. Phosphatidylglycerol phosphate phosphatase (periplasm, n-C14:0), EC 3.1.3.27
   H2O + Phosphatidylglycerophosphate (didodecanoyl, n-C12:0) → Phosphatidylglycerol (didodecanoyl, n-C12:0) + Phosphate  (periplasm)

79. Cardiolipin synthase (periplasmic, n-C12:0)
   2 Phosphatidylglycerol (didodecanoyl, n-C12:0) ⇌ Cardiolipin (tetradodecanoyl, n-C12:0) + Glycerol  (periplasm)
   Genes: WP_010700877.1

80. Cardiolipin hydrolase (periplasm, n-C12:0)
   Cardiolipin (tetradodecanoyl, n-C12:0) + H2O → H+ + 1,2-didodecanoyl-sn-glycerol 3-phosphate + Phosphatidylglycerol (didodecanoyl, n-C12:0)  (periplasm)

81. Phosphatidate phosphatase (periplasmic, n-C12:0)
   H2O + 1,2-didodecanoyl-sn-glycerol 3-phosphate → 1,2-Diacyl-sn-glycerol (didodecanoyl, n-C12:0) + Phosphate  (periplasm)

82. Cardiolipin synthase (periplasmic, n-C14:0)
   2 Phosphatidylglycerol (ditetradecanoyl, n-C14:0) ⇌ Cardiolipin (tetratetradecanoyl, n-C14:0) + Glycerol  (periplasm)
   Genes: WP_010700877.1

83. Cardiolipin hydrolase (periplasm, n-C14:0)
   Cardiolipin (tetratetradecanoyl, n-C14:0) + H2O → H+ + 1,2-ditetradecanoyl-sn-glycerol 3-phosphate + Phosphatidylglycerol (ditetradecanoyl, n-C14:0)  (periplasm)

84. Phosphatidate phosphatase (periplasmic, n-C14:0)
   H2O + 1,2-ditetradecanoyl-sn-glycerol 3-phosphate → 1,2-Diacyl-sn-glycerol (ditetradecanoyl, n-C14:0) + Phosphate  (periplasm)

85. Cardiolipin synthase (periplasmic, n-C14:1)
   2 Phosphatidylglycerol (ditetradec-7-enoyl, n-C14:1) ⇌ Cardiolipin (tetratetradec-7-enoyl, n-C14:1) + Glycerol  (periplasm)
   Genes: WP_010700877.1

86. Cardiolipin hydrolase (periplasm, n-C14:1)
   Cardiolipin (tetratetradec-7-enoyl, n-C14:1) + H2O → H+ + 1,2-ditetradec-7-enoyl-sn-glycerol 3-phosphate + Phosphatidylglycerol (ditetradec-7-enoyl, n-C14:1)  (periplasm)

87. Phosphatidate phosphatase (periplasmic, n-C14:1)
   H2O + 1,2-ditetradec-7-enoyl-sn-glycerol 3-phosphate → 1,2-Diacyl-sn-glycerol (ditetradec-7-enoyl, n-C14:1) + Phosphate  (periplasm)

88. Cardiolipin synthase (periplasmic, n-C16:0)
   2 Phosphatidylglycerol (dihexadecanoyl, n-C16:0) ⇌ Cardiolipin (tetrahexadecanoyl, n-C16:0) + Glycerol  (periplasm)
   Genes: WP_010700877.1

89. Cardiolipin hydrolase (periplasm, n-C16:0)
   Cardiolipin (tetrahexadecanoyl, n-C16:0) + H2O → H+ + 1,2-dihexadecanoyl-sn-glycerol 3-phosphate + Phosphatidylglycerol (dihexadecanoyl, n-C16:0)  (periplasm)

90. Phosphatidate phosphatase (periplasmic, n-C16:0), EC 3.1.3.4
   H2O + 1,2-dihexadecanoyl-sn-glycerol 3-phosphate → 1,2-Diacyl-sn-glycerol (dihexadecanoyl, n-C16:0) + Phosphate  (periplasm)

91. Cardiolipin synthase (periplasmic, n-C16:1)
   2 Phosphatidylglycerol (dihexadec-9-enoyl, n-C16:1) ⇌ Cardiolipin (tetrahexadec-9-enoyl, n-C16:1) + Glycerol  (periplasm)
   Genes: WP_010700877.1

92. Cardiolipin hydrolase (periplasm, n-C16:1)
   Cardiolipin (tetrahexadec-9-enoyl, n-C16:1) + H2O → H+ + 1,2-dihexadec-9-enoyl-sn-glycerol 3-phosphate + Phosphatidylglycerol (dihexadec-9-enoyl, n-C16:1)  (periplasm)

93. Phosphatidate phosphatase (periplasmic, n-C16:1)
   H2O + 1,2-dihexadec-9-enoyl-sn-glycerol 3-phosphate → 1,2-Diacyl-sn-glycerol (dihexadec-9-enoyl, n-C16:1) + Phosphate  (periplasm)

94. Cardiolipin synthase (periplasmic, n-C18:0)
   2 Phosphatidylglycerol (dioctadecanoyl, n-C18:0) ⇌ Cardiolipin (tetraoctadecanoyl, n-C18:0) + Glycerol  (periplasm)
   Genes: WP_010700877.1

95. Cardiolipin hydrolase (periplasm, n-C18:0)
   Cardiolipin (tetraoctadecanoyl, n-C18:0) + H2O → H+ + 1,2-dioctadecanoyl-sn-glycerol 3-phosphate + Phosphatidylglycerol (dioctadecanoyl, n-C18:0)  (periplasm)

96. Phosphatidate phosphatase (periplasmic, n-C18:0)
   H2O + 1,2-dioctadecanoyl-sn-glycerol 3-phosphate → 1,2-Diacyl-sn-glycerol (dioctadecanoyl, n-C18:0) + Phosphate  (periplasm)

97. Cardiolipin synthase (periplasmic, n-C18:1)
   2 Phosphatidylglycerol (dioctadec-11-enoyl, n-C18:1) ⇌ Cardiolipin (tetraoctadec-11-enoyl, n-C18:1) + Glycerol  (periplasm)
   Genes: WP_010700877.1

98. Cardiolipin hydrolase (periplasm, n-C18:1)
   Cardiolipin (tetraoctadec-11-enoyl, n-C18:1) + H2O → H+ + 1,2-dioctadec-11-enoyl-sn-glycerol 3-phosphate + Phosphatidylglycerol (dioctadec-11-enoyl, n-C18:1)  (periplasm)

99. Phosphatidate phosphatase (periplasmic, n-C18:1)
   H2O + 1,2-dioctadec-11-enoyl-sn-glycerol 3-phosphate → 1,2-Diacyl-sn-glycerol (dioctadec-11-enoyl, n-C18:1) + Phosphate  (periplasm)

100. Phosphatidylglycerol phosphate phosphatase (periplasm, n-C14:0)
   H2O + Phosphatidylglycerophosphate (ditetradecanoyl, n-C14:0) → Phosphatidylglycerol (ditetradecanoyl, n-C14:0) + Phosphate  (periplasm)

101. Phosphatidylglycerol phosphate phosphatase (periplasm, n-C14:1)
   H2O + Phosphatidylglycerophosphate (ditetradec-7-enoyl, n-C14:1) → Phosphatidylglycerol (ditetradec-7-enoyl, n-C14:1) + Phosphate  (periplasm)

102. Phosphatidylglycerol phosphate phosphatase (periplasm, n-C16:0), EC 3.1.3.27
   H2O + Phosphatidylglycerophosphate (dihexadecanoyl, n-C16:0) → Phosphatidylglycerol (dihexadecanoyl, n-C16:0) + Phosphate  (periplasm)

103. Phosphatidylglycerol phosphate phosphatase (periplasm, n-C16:1), EC 3.1.3.27
   H2O + Phosphatidylglycerophosphate (dihexadec-9-enoyl, n-C16:1) → Phosphatidylglycerol (dihexadec-9-enoyl, n-C16:1) + Phosphate  (periplasm)

104. Phosphatidylglycerol phosphate phosphatase (periplasm, n-C18:0), EC 3.1.3.27
   H2O + Phosphatidylglycerophosphate (dioctadecanoyl, n-C18:0) → Phosphatidylglycerol (dioctadecanoyl, n-C18:0) + Phosphate  (periplasm)

105. Phosphatidylglycerol phosphate phosphatase (periplasm, n-C18:1), EC 3.1.3.27
   H2O + Phosphatidylglycerophosphate (dioctadec-11-enoyl, n-C18:1) → Phosphatidylglycerol (dioctadec-11-enoyl, n-C18:1) + Phosphate  (periplasm)

106. Phospholipase A1 (phosphatidylethanolamine, n-C12:0) (periplasm)
   H2O + Phosphatidylethanolamine (didodecanoyl, n-C12:0) → 2-Acyl-sn-glycero-3-phosphoethanolamine (n-C12:0) + Dodecanoate (n-C12:0) + H+  (periplasm)

107. Phospholipase A1 (phosphatidylethanolamine, n-C14:0) (periplasm)
   H2O + Phosphatidylethanolamine (ditetradecanoyl, n-C14:0) → 2-Acyl-sn-glycero-3-phosphoethanolamine (n-C14:0) + H+ + Tetradecanoate (n-C14:0)  (periplasm)

108. Phospholipase A1 (phosphatidylethanolamine, n-C16:0) (periplasm), EC 3.1.1.32
   H2O + Phosphatidylethanolamine (dihexadecanoyl, n-C16:0) → 2-Acyl-sn-glycero-3-phosphoethanolamine (n-C16:0) + H+ + Hexadecanoate (n-C16:0)  (periplasm)

109. Phospholipase A1 (phosphatidylethanolamine, n-C16:1) (periplasm)
   H2O + Phosphatidylethanolamine (dihexadec-9enoyl, n-C16:1) → 2-Acyl-sn-glycero-3-phosphoethanolamine (n-C16:1) + H+ + Hexadecenoate (n-C16:1)  (periplasm)

110. Phospholipase A1 (phosphatidylethanolamine, n-C18:0) (periplasm), EC 3.1.1.32
   H2O + Phosphatidylethanolamine (dioctadecanoyl, n-C18:0) → 2-Acyl-sn-glycero-3-phosphoethanolamine (n-C18:0) + H+ + Octadecanoate (n-C18:0)  (periplasm)

111. Phospholipase A1 (phosphatidylethanolamine, n-C18:1) (periplasm)
   H2O + Phosphatidylethanolamine (dioctadec-11-enoyl, n-C18:1) → 2-Acyl-sn-glycero-3-phosphoethanolamine (n-C18:1) + H+ + Octadecenoate (n-C18:1)  (periplasm)

112. Phospholipase A2 (phosphatidylethanolamine, n-C14:1) (periplasm)
   H2O + Phosphatidylethanolamine (ditetradec-7-enoyl, n-C14:1) → 1-Acyl-sn-glycero-3-phosphoethanolamine (n-C14:1) + H+ + Tetradecenoate (n-C14:1)  (periplasm)

113. Lysophospholipase L1 (2-acylglycerophosphoethanolamine, n-C14:1) (periplasm)
   1-Acyl-sn-glycero-3-phosphoethanolamine (n-C14:1) + H2O → Sn-Glycero-3-phosphoethanolamine + H+ + Tetradecenoate (n-C14:1)  (periplasm)

114. Phospholipase A2 (phosphatidylethanolamine, n-C18:1) (periplasm)
   H2O + Phosphatidylethanolamine (dioctadec-11-enoyl, n-C18:1) → 1-Acyl-sn-glycero-3-phosphoethanolamine (n-C18:1) + H+ + Octadecenoate (n-C18:1)  (periplasm)

115. Lysophospholipase L1 (2-acylglycerophosphoethanolamine, n-C18:1) (periplasm)
   1-Acyl-sn-glycero-3-phosphoethanolamine (n-C18:1) + H2O → Sn-Glycero-3-phosphoethanolamine + H+ + Octadecenoate (n-C18:1)  (periplasm)

116. Sulfite reductase
   5 H+ + 3 NADH + Sulfite → 3 H2O + Hydrogen sulfide + 3 NAD+  (cytosol)